AMP biosynthesis via de novo pathway in Streptomyces hainanensis

Class: Purine metabolism. Proteins placed by automatic annotation (unreviewed entries).

Sub-pathway: AMP from IMP
Step 1 of 2: adenylosuccinate synthase (EC 6.3.4.4). Genes: purA (E1283_30505, A0A4R4SP51)
  IMP + L-aspartate + GTP = N(6)-(1,2-dicarboxyethyl)-AMP + GDP + phosphate + 2 H(+) [RHEA:15753]
Step 2 of 2: adenylosuccinate lyase (EC 4.3.2.2). Genes: E1283_33810 (A0A4R4SGQ0)
  N(6)-(1,2-dicarboxyethyl)-AMP = fumarate + AMP [RHEA:16853]
  (2S)-2-[5-amino-1-(5-phospho-beta-D-ribosyl)imidazole-4-carboxamido]succinate = 5-amino-1-(5-phospho-beta-D-ribosyl)imidazole-4-carboxamide + fumarate [RHEA:23920]
